Organism: Drosophila persimilis. Proteins placed by automatic annotation (unreviewed entries).

Member: succinate-semialdehyde dehydrogenase (NAD(+)) (EC 1.2.1.24); succinate-semialdehyde dehydrogenase [NAD(P)(+)] (EC 1.2.1.16). Genes: Dper\GL21675 (Dper_GL21675, B4GF68)
  succinate semialdehyde + NAD(+) + H2O = succinate + NADH + 2 H(+) [RHEA:13217]

Pathway: 4-aminobutanoate degradation (amino-acid degradation) in Drosophila persimilis.
